Propanoate metabolism in Lactobacillus ruminis ERR2221165
Subsystem of AGORA2 Lactobacillus ruminis ERR2221165, a genome-scale metabolic model of Lactobacillus ruminis ERR2221165, version 2.01. It holds 3 reactions and 4 genes.
Reactions are grouped by the subsystem they have in other AGORA2 strains.

1. 2-Oxobutanoate formate lyase (OBTFL), EC 2.3.1.54
   2-Oxobutanoate + CoA -> Formate + Propanoyl-CoA  (cytoplasm)
   Genes: ERR2221165.contigs.RAST.CDS.1252

2. Phosphate acetyltransferase (PTA2), EC 2.3.1.8
   phosphate + Propanoyl-CoA -> CoA + Propanoyl phosphate  (cytoplasm)
   Genes: ERR2221165.contigs.RAST.CDS.1792

3. Propionate kinase (PPAKr), EC 2.7.2.1
   ADP + Propanoyl phosphate <-> ATP + Propionate  (cytoplasm)
   Genes: ERR2221165.contigs.RAST.CDS.494 or ERR2221165.contigs.RAST.CDS.108

Genes: ERR2221165.contigs.RAST.CDS.1252, ERR2221165.contigs.RAST.CDS.494, ERR2221165.contigs.RAST.CDS.108, ERR2221165.contigs.RAST.CDS.1792